# Cationic antimicrobial peptide (CAMP) resistance - Serratia odorifera
KEGG pathway sof01503
Organism: Serratia odorifera (Prokaryotes > Bacteria > Enterobacteria > Serratia)
Derived from the reference map by orthology, which does not show that the pathway is active here.
Class: Human Diseases > Drug resistance: antimicrobial

[Interactions and regulation (reference wiring, genes placed by orthology)]
  Key: -> activation, -| inhibition, => induced expression, =| repressed expression, --- binding, -+- dissociation, ..> indirect effect, -/- lost interaction, ... state change.
  C18G peptide -> phoQ
  phoQ -> phoP_2
  phoP_2 => pagP; arnB_2; arnC; arnA; arnD; arnT_1/arnT_2; arnE; arnF
  NCTC11214_01975 [prtC] -| LL-37
  basS -> basR_1
  basR_1 => arnB_2; arnC; arnA; arnD; arnT_1/arnT_2; arnE; arnF; eptA
  dppA_5 --- sapB
  gsiA_10 --- sapB
  gsiA_9 --- sapC
  nlpE -> cpxA_1
  cpxA_1 -> yycF
  yycF => amiB group (amiB, amiC_1, amiA_1, amiA_2); ybiS; degP; dsbA; ppiA_1/ppiA_2
  acrA_2 --- acrB_1
  the complex of acrA_2 + acrB_1 --- tolC_1
  lpxA -> KDO2-lipid A

[Genes]
  phoQ (NCTC11214_04880): Virulence sensor histidine kinase PhoQ [K07637; EC 2.7.13.3]
  phoP_2 (NCTC11214_04878): Transcriptional regulatory protein phoP [K07660]
  eptB (NCTC11214_01877): Phosphoethanolamine transferase eptB [K12975; EC 2.7.8.42]
  pagP (NCTC11214_00489): Lipid A palmitoyltransferase PagP precursor [K12973; EC 2.3.1.251]
  arnB_2 (NCTC11214_04681): UDP-4-amino-4-deoxy-L-arabinose--oxoglutarate aminotransferase [K07806; EC 2.6.1.87]
  arnC (NCTC11214_04680): Undecaprenyl-phosphate 4-deoxy-4-formamido-L-arabinose transferase [K10012; EC 2.4.2.53]
  arnA (NCTC11214_04679): Polymyxin resistance protein PmrI [K10011; EC 2.1.2.13, 1.1.1.305]
  arnD (NCTC11214_04678): Probable 4-deoxy-4-formamido-L-arabinose-phosphoundecaprenol deformylase ArnD [K13014; EC 3.5.1.-]
  arnT_1 (NCTC11214_04676): Undecaprenyl phosphate-alpha-4-amino-4-deoxy-L-arabinose arabinosyl transferase [K07264; EC 2.4.2.43]
  arnT_2 (NCTC11214_04677): Undecaprenyl phosphate-alpha-4-amino-4-deoxy-L-arabinose arabinosyl transferase [K07264; EC 2.4.2.43]
  arnE (NCTC11214_04675): Undecaprenyl phosphate-aminoarabinose flippase subunit ArnE [K12962]
  arnF (NCTC11214_04674): Undecaprenyl phosphate-aminoarabinose flippase subunit ArnF [K12963]
  basS (NCTC11214_01126): Sensor protein BasS [K07643; EC 2.7.13.3]
  basR_1 (NCTC11214_01125): Transcriptional regulatory protein BasR [K07771]
  eptA (NCTC11214_04616): Phosphoethanolamine transferase eptA [K03760; EC 2.7.8.43]
  dppA_5 (NCTC11214_04264): Dipeptide-binding protein [K19226]
  sapB (NCTC11214_04263): Peptide transport system permease protein sapB [K19227]
  sapC (NCTC11214_04262): Peptide transport system permease protein sapC [K19228]
  gsiA_10 (NCTC11214_04261): Glutathione import ATP-binding protein GsiA [K19229]
  gsiA_9 (NCTC11214_04260): Glutathione import ATP-binding protein GsiA [K19230]
  NCTC11214_01975: Serralysin precursor [K01406; EC 3.4.24.40]
  nlpE (NCTC11214_02888): Copper homeostasis protein CutF [K06079]
  cpxA_1 (NCTC11214_01600): Sensor protein CpxA [K07640; EC 2.7.13.3]
  yycF (NCTC11214_01599): Transcriptional regulatory protein YycF [K07662]
  amiB (NCTC11214_01176): N-acetylmuramoyl-L-alanine amidase AmiB precursor [K01448; EC 3.5.1.28]
  amiC_1 (NCTC11214_02823): N-acetylmuramoyl-L-alanine amidase AmiC precursor [K01448; EC 3.5.1.28]
  amiA_1 (NCTC11214_03200): N-acetylmuramoyl-L-alanine amidase AmiA precursor [K01448; EC 3.5.1.28]
  amiA_2 (NCTC11214_03201): N-acetylmuramoyl-L-alanine amidase AmiA precursor [K01448; EC 3.5.1.28]
  ybiS (NCTC11214_00946): Probable L,D-transpeptidase YbiS precursor [K19236]
  degP (NCTC11214_00736): Periplasmic serine endoprotease DegP precursor [K04771; EC 3.4.21.107]
  dsbA (NCTC11214_01688): Thiol:disulfide interchange protein DsbA precursor [K03673; EC 1.8.4.15]
  ppiA_1 (NCTC11214_01327): Peptidyl-prolyl cis-trans isomerase A precursor [K03767; EC 5.2.1.8]
  ppiA_2 (NCTC11214_01328): Peptidyl-prolyl cis-trans isomerase A precursor [K03767; EC 5.2.1.8]
  acrA_2 (NCTC11214_00368): Acriflavine resistance protein A precursor [K03585]
  acrB_1 (NCTC11214_00369): Acriflavine resistance protein B [K18138]
  tolC_1 (NCTC11214_02411): Outer membrane protein tolC precursor [K12340]
  lpxA (NCTC11214_02864): Acyl-[acyl-carrier-protein]--UDP-N-acetylglucosamine O-acyltransferase [K00677; EC 2.3.1.129]
